Coenzyme F420 biosynthesis in Actinomadura macrotermitis

Class: Cofactor biosynthesis. Proteins placed by automatic annotation (unreviewed entries).

Member: phosphoenolpyruvate guanylyltransferase (EC 2.7.7.105). Genes: cofC_1 (ACRB68_11380, A0A7K0BPH3)
  phosphoenolpyruvate + GTP + H(+) = enolpyruvoyl-2-diphospho-5'-guanosine + diphosphate [RHEA:30519]
